# Ppp2cal1
Organism: Rattus norvegicus (translated from human by orthology)
Evidence: text mining, prediction, high-throughput screens or automatic expansion of pathway diagrams; not curated as such by hand
Identifier: A0A0G2JYA4

Text-mined or predicted regulation:
Sp1 (Transcription factor Sp1) induces transcription of Ppp2cal1 [ExTRI; PMID 12076969, 19420015, 19750005, 21420382]
Tfap2a induces transcription of Ppp2cal1 [ExTRI; PMID 19750005]
Thra (Thyroid hormone receptor alpha) induces transcription of Ppp2cal1 [ExTRI; PMID 22892567]
Tp53 (Cellular tumor antigen p53) induces transcription of Ppp2cal1 [ExTRI; PMID 18519674]
Transcription factors without a cited paper, each regulates transcription of Ppp2cal1: A6HJD2, Cebpb, Ep300, Pax5 [ENCODE-distal]; Myc [RegNetwork, TRED, DoRothEA confidence D]; Nfatc1 [ReMap, DoRothEA confidence D]; Nrf1 [ENCODE-proximal]